A KEGG organism pathway
Organism: Chitinibacter mangrovi (Prokaryotes > Bacteria > Betaproteobacteria > Chitinibacter)
Derived from the reference map by orthology, which does not show that the pathway is active here.
Only part of this genome's gene assignments is listed here.

[Reactions]
(Z)-But-2-ene-1,2,3-tricarboxylate <=> (2S,3R)-3-Hydroxybutane-1,2,3-tricarboxylate. (2S,3R)-3-Hydroxybutane-1,2,3-tricarboxylate <=> (Z)-But-2-ene-1,2,3-tricarboxylate + H2O (R04425, EC 4.2.1.99). Catalysed by aconitate hydratase 2 / 2-methylisocitrate dehydratase: acnB (ABHF33_16705).
(2S,3R)-3-Hydroxybutane-1,2,3-tricarboxylate <=> Succinate. (2S,3R)-3-Hydroxybutane-1,2,3-tricarboxylate <=> Pyruvate + Succinate (R00409, EC 4.1.3.30). Catalysed by isocitrate/methylisocitrate lyase: aceA (ABHF33_03440).
Propanoyl-CoA <=> Propionyladenylate. Propionyladenylate + CoA <=> AMP + Propanoyl-CoA (R00926, EC 6.2.1.1). Catalysed by acetyl-CoA synthetase: acs (ABHF33_11400).
Propionyladenylate <=> Propanoate. ATP + Propanoate <=> Diphosphate + Propionyladenylate (R01354, EC 6.2.1.1). Catalysed by acetyl-CoA synthetase: acs.
Propanoyl phosphate <=> Propanoyl-CoA. Propanoyl-CoA + Orthophosphate <=> Propanoyl phosphate + CoA (R00921, EC 2.3.1.8). Catalysed by phosphate acetyltransferase: pta (ABHF33_07660).
2-Oxobutanoate <=> Propanoyl-CoA. 2-Oxobutanoate + CoA <=> Propanoyl-CoA + Formate (R06987, EC 2.3.1.54). Catalysed by formate C-acetyltransferase: pflB (ABHF33_16860).
Enzyme N6-(dihydrolipoyl)lysine => Enzyme N6-(lipoyl)lysine. Enzyme N6-(dihydrolipoyl)lysine + NAD+ <=> Enzyme N6-(lipoyl)lysine + NADH + H+ (R07618, EC 1.8.1.4). Catalysed by dihydrolipoyl dehydrogenase: lpdA (ABHF33_02025), lpdA (ABHF33_11625).
Acetyl-CoA => Malonyl-CoA. ATP + Acetyl-CoA + HCO3- <=> ADP + Orthophosphate + Malonyl-CoA (R00742, EC 6.4.1.2). Catalysed by acetyl-CoA carboxylase, biotin carboxylase subunit: accC (ABHF33_13650); acetyl-CoA carboxylase carboxyl transferase subunit beta: accD (ABHF33_16405); acetyl-CoA carboxylase biotin carboxyl carrier protein: accB (ABHF33_13655).
Succinate <=> Succinyl-CoA. ATP + Succinate + CoA <=> ADP + Orthophosphate + Succinyl-CoA (R00405, EC 6.2.1.5). Catalysed by succinyl-CoA synthetase alpha subunit: sucD (ABHF33_02015); succinyl-CoA synthetase beta subunit: sucC (ABHF33_02020).

This pathway is Propanoate metabolism - Chitinibacter mangrovi.
KEGG pathway cmav00640
Class: Metabolism > Carbohydrate metabolism
